A KEGG organism pathway
Organism: Formicincola oecophyllae (Prokaryotes > Bacteria > Alphaproteobacteria > Formicincola)
The steps and any description are KEGG's general ones. This genome's genes are matched to them by orthology.

[Genes]
- mfd (E3E12_07015): transcription-repair coupling factor [K03723; EC 5.6.2.4]
- uvrA (E3E12_04560): excinuclease ABC subunit UvrA [K03701]
- uvrB (E3E12_06630): excinuclease ABC subunit UvrB [K03702]
- uvrC (E3E12_07095): excinuclease ABC subunit UvrC [K03703]
- E3E12_08395: AAA family ATPase [K03657; EC 5.6.2.4]
- ligA (E3E12_01065): NAD-dependent DNA ligase LigA [K01972; EC 6.5.1.2]

Name of this pathway: Nucleotide excision repair - Formicincola oecophyllae
KEGG pathway swf03420
Class: Genetic Information Processing > Replication and repair
